A KEGG organism pathway
Organism: Burkholderia semiarida (Prokaryotes > Bacteria > Betaproteobacteria > Burkholderia)
Projected from a reference pathway through KEGG orthologs, so not all of it need apply to this organism.
Only part of this genome's gene assignments is listed here.

[Reaction sequence 1 (genes listed for only part of it)]
(1) D-Glyceraldehyde 3-phosphate + Pyruvate <=> 1-Deoxy-D-xylulose 5-phosphate. Pyruvate + D-Glyceraldehyde 3-phosphate <=> 1-Deoxy-D-xylulose 5-phosphate + CO2 (R05636, EC 2.2.1.7). Catalysed by 1-deoxy-D-xylulose-5-phosphate synthase: dxs (R0290_24210).
(2) 1-Deoxy-D-xylulose 5-phosphate => 2-C-Methyl-D-erythritol 4-phosphate. Reaction R05688.
(3) 2-C-Methyl-D-erythritol 4-phosphate => 4-(Cytidine 5'-diphospho)-2-C-methyl-D-erythritol. 2-C-Methyl-D-erythritol 4-phosphate + CTP <=> 4-(Cytidine 5'-diphospho)-2-C-methyl-D-erythritol + Diphosphate (R05633, EC 2.7.7.60). Catalysed by 2-C-methyl-D-erythritol 4-phosphate cytidylyltransferase: ispD (R0290_09865).
(4) 4-(Cytidine 5'-diphospho)-2-C-methyl-D-erythritol => 2-Phospho-4-(cytidine 5'-diphospho)-2-C-methyl-D-erythritol. 4-(Cytidine 5'-diphospho)-2-C-methyl-D-erythritol + ATP <=> 2-Phospho-4-(cytidine 5'-diphospho)-2-C-methyl-D-erythritol + ADP (R05634, EC 2.7.1.148). Catalysed by 4-diphosphocytidyl-2-C-methyl-D-erythritol kinase: ispE (R0290_14490).
(5) 2-Phospho-4-(cytidine 5'-diphospho)-2-C-methyl-D-erythritol => 2-C-Methyl-D-erythritol 2,4-cyclodiphosphate. 2-Phospho-4-(cytidine 5'-diphospho)-2-C-methyl-D-erythritol <=> 2-C-Methyl-D-erythritol 2,4-cyclodiphosphate + CMP (R05637, EC 4.6.1.12). Catalysed by 2-C-methyl-D-erythritol 2,4-cyclodiphosphate synthase: ispF (R0290_09860).
(6) 2-C-Methyl-D-erythritol 2,4-cyclodiphosphate => 1-Hydroxy-2-methyl-2-butenyl 4-diphosphate. 2-C-Methyl-D-erythritol 2,4-cyclodiphosphate + 2 Reduced ferredoxin <=> 1-Hydroxy-2-methyl-2-butenyl 4-diphosphate + H2O + 2 Oxidized ferredoxin (R08689, EC 1.17.7.1). Catalysed by (E)-4-hydroxy-3-methylbut-2-enyl-diphosphate synthase: ispG (R0290_09120). Alternatively: 1-Hydroxy-2-methyl-2-butenyl 4-diphosphate + H2O + Oxidized flavodoxin <=> 2-C-Methyl-D-erythritol 2,4-cyclodiphosphate + Reduced flavodoxin (R10859, EC 1.17.7.3). Catalysed by (E)-4-hydroxy-3-methylbut-2-enyl-diphosphate synthase: ispG.
(7) 1-Hydroxy-2-methyl-2-butenyl 4-diphosphate => Isopentenyl diphosphate. 1-Hydroxy-2-methyl-2-butenyl 4-diphosphate + 2 Reduced ferredoxin + 2 H+ <=> Isopentenyl diphosphate + 2 Oxidized ferredoxin + H2O (R05884, EC 1.17.7.4). Catalysed by 4-hydroxy-3-methylbut-2-en-1-yl diphosphate reductase: ispH (R0290_12825), ispH (R0290_20160).
(8) Isopentenyl diphosphate <=> Dimethylallyl diphosphate. Reaction R01123.

[Further reactions]
  Geranyl diphosphate + Isopentenyl diphosphate => 2-cis,6-trans-Farnesyl diphosphate. Geranyl diphosphate + Isopentenyl diphosphate <=> 2-cis,6-trans-Farnesyl diphosphate + Diphosphate (R08528, EC 2.5.1.68). Catalysed by short-chain Z-isoprenyl diphosphate synthase: uppS (R0290_17015).
  1-Hydroxy-2-methyl-2-butenyl 4-diphosphate => Dimethylallyl diphosphate. Dimethylallyl diphosphate + 2 Oxidized ferredoxin + H2O <=> 1-Hydroxy-2-methyl-2-butenyl 4-diphosphate + 2 Reduced ferredoxin + 2 H+ (R08210, EC 1.17.7.4). Catalysed by 4-hydroxy-3-methylbut-2-en-1-yl diphosphate reductase: ispH.
  trans,trans-Farnesyl diphosphate => di-trans,poly-cis-Undecaprenyl diphosphate. trans,trans-Farnesyl diphosphate + 8 Isopentenyl diphosphate <=> di-trans,poly-cis-Undecaprenyl diphosphate + 8 Diphosphate (R06447, EC 2.5.1.31). Catalysed by undecaprenyl diphosphate synthase: uppS (R0290_10260).
  S-Farnesyl protein => Protein C-terminal S-farnesyl-L-cysteine. S-Farnesyl protein + H2O <=> Protein C-terminal S-farnesyl-L-cysteine + Peptide (R09845, EC 3.4.24.84). Catalysed by STE24 endopeptidase: R0290_05185.

Name of this pathway: Terpenoid backbone biosynthesis - Burkholderia semiarida
KEGG pathway bser00900
Class: Metabolism > Metabolism of terpenoids and polyketides
